Organism: Rothia kristinae. Proteins placed by automatic annotation (unreviewed entries).

Other members. Genes: lspA (AN277_0209860, A0A147E1Y5)

Pathway: lipoprotein biosynthesis (signal peptide cleavage) (protein modification) in Rothia kristinae.
